Lipid metabolism > fatty acid synthesis > acetyl-CoA carboxylation > polymeric acetyl-CoA carboxylase complex > biotin carboxyl carrier subunit
Arabidopsis thaliana, MapMan bin assignment (Mercator4 X4, Ensembl Plants 39)

Identifier: 5.1.4.2.3
Parent bin: Lipid metabolism > fatty acid synthesis > acetyl-CoA carboxylation > polymeric acetyl-CoA carboxylase complex

Genes assigned to this bin (2):
- CAC1 (chloroplastic acetylcoenzyme A carboxylase 1)
- BCCP2 (biotin carboxyl carrier protein 2)
